Organism: Allopseudospirillum japonicum. Proteins placed by automatic annotation (unreviewed entries).

Sub-pathway: glutaryl-CoA from L-lysine
Step 6 of 6: dihydrolipoyllysine-residue succinyltransferase (EC 2.3.1.61). Genes: SAMN05421831_101372 (A0A1H6QHB3)
  N(6)-[(R)-dihydrolipoyl]-L-lysyl-[protein] + succinyl-CoA = N(6)-[(R)-S(8)-succinyldihydrolipoyl]-L-lysyl-[protein] + CoA [RHEA:15213]

Pathway: L-lysine degradation via saccharopine pathway (amino-acid degradation) in Allopseudospirillum japonicum.
